A KEGG organism pathway
Organism: Leclercia adecarboxylata (Prokaryotes > Bacteria > Enterobacteria > Leclercia)
Derived from the reference map by orthology, which does not show that the pathway is active here.

## Reaction sequence 1
1) Acetyl-CoA + Oxaloacetate <=> Citrate. Citrate + CoA <=> Acetyl-CoA + H2O + Oxaloacetate (R00351, EC 2.3.3.1). Catalysed by citrate synthase: gltA (APT61_16130).
2) Citrate <=> cis-Aconitate. Citrate <=> cis-Aconitate + H2O (R01325, EC 4.2.1.3). Catalysed by aconitate hydratase: APT61_09565; aconitate hydratase 2 / 2-methylisocitrate dehydratase: APT61_18465.
3) cis-Aconitate <=> Isocitrate. Isocitrate <=> cis-Aconitate + H2O (R01900, EC 4.2.1.3). Catalysed by aconitate hydratase: APT61_09565; aconitate hydratase 2 / 2-methylisocitrate dehydratase: APT61_18465.
4) Isocitrate => Glyoxylate. Isocitrate <=> Succinate + Glyoxylate (R00479, EC 4.1.3.1). Catalysed by isocitrate/methylisocitrate lyase: APT61_21070.
5) Acetyl-CoA + Glyoxylate <=> (S)-Malate. (S)-Malate + CoA <=> Acetyl-CoA + H2O + Glyoxylate (R00472, EC 2.3.3.9). Catalysed by malate synthase: APT61_21075.
6) (S)-Malate <=> Oxaloacetate. (S)-Malate + NAD+ <=> Oxaloacetate + NADH + H+ (R00342, EC 1.1.1.37). Catalysed by malate dehydrogenase: APT61_02480.

## Further reactions
- Acetyl-CoA => Acetoacetyl-CoA. 2 Acetyl-CoA <=> CoA + Acetoacetyl-CoA (R00238, EC 2.3.1.9). Catalysed by acetyl-CoA C-acetyltransferase: APT61_04280.
- 2-Phosphoglycolate => Glycolate. 2-Phosphoglycolate + H2O <=> Glycolate + Orthophosphate (R01334, EC 3.1.3.18). Catalysed by phosphoglycolate phosphatase: APT61_01830.
- Hydrogen peroxide => Oxygen. 2 Hydrogen peroxide <=> Oxygen + 2 H2O (R00009, EC 1.11.1.6). Catalysed by catalase: katE (APT61_13100).
- Glyoxylate + L-Glutamate => 2-Oxoglutarate + Glycine. Glycine + 2-Oxoglutarate <=> Glyoxylate + L-Glutamate (R00372, EC 2.6.1.-). Catalysed by 2-aminoadipate transaminase: APT61_11330.
- Glyoxylate => Glycine. L-Alanine + Glyoxylate <=> Pyruvate + Glycine (R00369, EC 2.6.1.-). Catalysed by 2-aminoadipate transaminase: APT61_11330.
- Glycine => L-Serine. 5,10-Methylenetetrahydrofolate + Glycine + H2O <=> Tetrahydrofolate + L-Serine (R00945, EC 2.1.2.1). Catalysed by glycine hydroxymethyltransferase: APT61_05880.
- Hydroxypyruvate => D-Glycerate. D-Glycerate + NAD+ <=> Hydroxypyruvate + NADH + H+ (R01388, EC 1.1.1.81). Catalysed by glyoxylate/hydroxypyruvate/2-ketogluconate reductase: APT61_21355; glyoxylate/hydroxypyruvate reductase: ghrA (APT61_14270).
- Hydroxypyruvate => D-Glycerate. D-Glycerate + NADP+ <=> Hydroxypyruvate + NADPH + H+ (R01392, EC 1.1.1.79, 1.1.1.81). Catalysed by glyoxylate/hydroxypyruvate/2-ketogluconate reductase: APT61_21355; glyoxylate/hydroxypyruvate reductase: ghrA.
- Glycine => Ammonia. Glycine + Tetrahydrofolate + NAD+ <=> 5,10-Methylenetetrahydrofolate + Ammonia + CO2 + NADH + H+ (R01221, EC 1.4.1.27). Catalysed by glycine cleavage system P protein (glycine dehydrogenase): APT61_04145; dihydrolipoyl dehydrogenase: APT61_18480; glycine cleavage system T protein (aminomethyltransferase): gcvT (APT61_04135); glycine cleavage system H protein: APT61_04140.
- Formate <=> CO2. Formate + NAD+ <=> H+ + CO2 + NADH (R00519, EC 1.17.1.9). Catalysed by formate dehydrogenase major subunit: APT61_00345, APT61_00350; formate dehydrogenase iron-sulfur subunit: APT61_00340; formate dehydrogenase subunit gamma: APT61_00335.
- Glycolaldehyde <=> Glycolate. Glycolaldehyde + NAD+ + H2O <=> Glycolate + NADH + H+ (R01333, EC 1.2.1.21). Catalysed by lactaldehyde dehydrogenase / glycolaldehyde dehydrogenase: APT61_10190.
- Glycolate <=> Glyoxylate. Glycolate + NADP+ <=> Glyoxylate + NADPH + H+ (R00465, EC 1.1.1.79). Catalysed by glyoxylate/hydroxypyruvate/2-ketogluconate reductase: APT61_21355; glyoxylate/hydroxypyruvate reductase: ghrA.
- L-Glutamate => L-Glutamine. ATP + L-Glutamate + Ammonia <=> ADP + Orthophosphate + L-Glutamine (R00253, EC 6.3.1.2). Catalysed by glutamine synthetase: glnA (APT61_00180).
- D-Glycerate <=> 2-Hydroxy-3-oxopropanoate. D-Glycerate + NAD+ <=> 2-Hydroxy-3-oxopropanoate + NADH + H+ (R01745, EC 1.1.1.60). Catalysed by 2-hydroxy-3-oxopropionate reductase: garR (APT61_02940), APT61_14685.
- D-Glycerate <=> 2-Hydroxy-3-oxopropanoate. D-Glycerate + NADP+ <=> 2-Hydroxy-3-oxopropanoate + NADPH + H+ (R01747, EC 1.1.1.60). Catalysed by 2-hydroxy-3-oxopropionate reductase: garR, APT61_14685.
- D-Glycerate => 2-Phospho-D-glycerate. D-Glycerate + ATP <=> 2-Phospho-D-glycerate + ADP (R08572, EC 2.7.1.165). Catalysed by glycerate 2-kinase: APT61_02945, APT61_04605.
- Acetate => Acetyl-CoA. ATP + Acetate + CoA <=> AMP + Diphosphate + Acetyl-CoA (R00235, EC 6.2.1.1). Catalysed by acetyl-CoA synthetase: APT61_20780.
- 4-Hydroxy-2-oxoglutarate <=> Pyruvate + Glyoxylate (R00470, EC 4.1.3.42). Catalysed by 2-dehydro-3-deoxyphosphogluconate aldolase / (4S)-4-hydroxy-2-oxoglutarate aldolase: APT61_08630.
- N-Formylderivatives => Formate. 10-Formyltetrahydrofolate + H2O <=> Formate + Tetrahydrofolate (R00944, EC 3.5.1.10). Catalysed by formyltetrahydrofolate deformylase: APT61_09355.

## Compounds on the reference map, across all species
Oxygen; CO2; Ammonia; Pyruvate; Acetyl-CoA; L-Glutamate; 2-Oxoglutarate; Hydrogen peroxide; Acetate; Oxaloacetate; Glycine; Succinate; Glyoxylate; Formate; L-Glutamine; L-Serine; Succinyl-CoA; Propanoyl-CoA; Glycerone phosphate; Butanoyl-CoA; (S)-Malate; Citrate; Glycolate; Hydroxypyruvate; 3-Phospho-D-glycerate; Oxalate; D-Glycerate; Glycolaldehyde; Isocitrate; Oxalyl-CoA; Acetoacetyl-CoA; cis-Aconitate; meso-Tartaric acid; 2-Phospho-D-glycerate; (S)-Methylmalonyl-CoA; Formyl-CoA; Crotonoyl-CoA; Pentanoyl-CoA; (R,R)-Tartaric acid; Dihydroxyfumarate; 2-Phosphoglycolate; 4-Hydroxy-2-oxoglutarate; 2-Hydroxy-3-oxopropanoate; D-Ribulose 1,5-bisphosphate; (R)-Methylmalonyl-CoA; Ethylene glycol; Mesaconate; 3-Ethylmalate; 3-Oxalomalate; 3-Propylmalate; Formyl phosphate; 2-Hydroxy-3-oxoadipate; 2-Hydroxy-3-oxosuccinate; trans-2,3-Epoxysuccinate; (R)-3-Hydroxybutanoyl-CoA; L-threo-3-Methylaspartate; L-Malyl-CoA; L-erythro-3-Methylmalyl-CoA; 2-Methylfumaryl-CoA; N-Formylderivatives; (2S)-Ethylmalonyl-CoA; (2S)-Methylsuccinyl-CoA; (2R)-Ethylmalonyl-CoA; D-Ribulose 1-phosphate

This pathway is Glyoxylate and dicarboxylate metabolism - Leclercia adecarboxylata.
KEGG pathway lax00630
Class: Metabolism > Carbohydrate metabolism

## Modules complete in this genome
- Glyoxylate cycle (M00012)
- Glycine cleavage system (M00621)

## Related pathways
- Glycolysis / Gluconeogenesis; Citrate cycle (TCA cycle); Pentose phosphate pathway; Ascorbate and aldarate metabolism; Fatty acid degradation; Purine metabolism; Alanine, aspartate and glutamate metabolism; Glycine, serine and threonine metabolism; Pyruvate metabolism; Carbon fixation by Calvin cycle; Vitamin B6 metabolism; Nitrogen metabolism
